(S)-3-hydroxy-3-methylglutaryl-CoA degradation in Shewanella pealeana ATCC 700345

Class: Metabolic intermediate metabolism. Proteins placed by automatic annotation (unreviewed entries).

Sub-pathway: acetoacetate from (S)-3-hydroxy-3-methylglutaryl-CoA
Step 1 of 1: hydroxymethylglutaryl-CoA lyase (EC 4.1.3.4). Genes: Spea_2802 (A8H6D4)
  (3S)-3-hydroxy-3-methylglutaryl-CoA = acetoacetate + acetyl-CoA [RHEA:24404]
